A KEGG organism pathway
Organism: Flavobacterium capsici (Prokaryotes > Bacteria > Bacteroidota > Flavobacterium)
Derived from the reference map by orthology, which does not show that the pathway is active here.
Only part of this genome's gene assignments is listed here.

## Reaction sequence 1
Step 1: Phosphatidate => CDP-diacylglycerol. CTP + Phosphatidate <=> Diphosphate + CDP-diacylglycerol (R01799, EC 2.7.7.41). Catalysed by phosphatidate cytidylyltransferase: RN605_05270.
Step 2: CDP-diacylglycerol => Phosphatidylserine. CDP-diacylglycerol + L-Serine <=> CMP + Phosphatidylserine (R01800, EC 2.7.8.8). Catalysed by CDP-diacylglycerol---serine O-phosphatidyltransferase: RN605_13395.
Step 3: Phosphatidylserine => Phosphatidylethanolamine. Phosphatidylserine <=> Phosphatidylethanolamine + CO2 (R02055, EC 4.1.1.65). Catalysed by phosphatidylserine decarboxylase: RN605_05275.

## Further reactions
- 1,2-Diacyl-sn-glycerol => Phosphatidate. ATP + 1,2-Diacyl-sn-glycerol <=> ADP + Phosphatidate (R02240, EC 2.7.1.107). Catalysed by diacylglycerol kinase (ATP): RN605_03940.
- sn-Glycero-3-phosphocholine => sn-Glycerol 3-phosphate + Choline. sn-Glycero-3-phosphocholine + H2O <=> Choline + sn-Glycerol 3-phosphate (R01030, EC 3.1.4.46). Catalysed by glycerophosphoryl diester phosphodiesterase: RN605_11700.
- sn-Glycerol 3-phosphate <=> Glycerone phosphate. sn-Glycerol 3-phosphate + NAD+ <=> Glycerone phosphate + NADH + H+ (R00842, EC 1.1.1.94). Catalysed by glycerol-3-phosphate dehydrogenase (NAD(P)+): RN605_09885.
- 1-Acyl-sn-glycerol 3-phosphate => Phosphatidate. Phosphatidate + CoA <=> 1-Acyl-sn-glycerol 3-phosphate + Acyl-CoA (R02241, EC 2.3.1.51). Catalysed by 1-acyl-sn-glycerol-3-phosphate acyltransferase: RN605_10445, RN605_10470.
- sn-Glycerol 3-phosphate <=> Glycerone phosphate. sn-Glycerol 3-phosphate + NADP+ <=> Glycerone phosphate + NADPH + H+ (R00844, EC 1.1.1.94). Catalysed by glycerol-3-phosphate dehydrogenase (NAD(P)+): RN605_09885.
- sn-Glycero-3-phosphoethanolamine => Ethanolamine + sn-Glycerol 3-phosphate. sn-Glycero-3-phosphoethanolamine + H2O <=> Ethanolamine + sn-Glycerol 3-phosphate (R01470, EC 3.1.4.46). Catalysed by glycerophosphoryl diester phosphodiesterase: RN605_11700.

Name of this pathway: Glycerophospholipid metabolism - Flavobacterium capsici
KEGG pathway fcj00564
Class: Metabolism > Lipid metabolism

## Modules complete in this genome
- Phosphatidylethanolamine (PE) biosynthesis, PA => PS => PE (M00093)
